Organism: Homo sapiens
Evidence: text mining, prediction, high-throughput screens or automatic expansion of pathway diagrams; not curated as such by hand

Text-mined or predicted regulation:
1. STAT1 (Signal transducer and activator of transcription 1-alpha/beta) regulates transcription of [this gene product] [PAZAR, DoRothEA confidence D; PMID 17558387]
2. Transcription factors without a cited paper, each regulates transcription of [this gene product]: BATF, BCL11A, BCL3, CTCF, E2F6, EBF1, EP300, FOXA1, FOXA2, HDAC2, HNF4A, HNF4G, IRF4, MYC, NFKB1, PAX5, PBX3, POU2F2, RAD21, RXRA, SP1, SPI1, SRF, TCF12, YY1 [ENCODE-distal]; E2F1, FOS [RegNetwork, TRED, DoRothEA confidence D]; STAT3 [ENCODE-proximal]

Target: KRT6A
Identifier: P02538
Protein name: Keratin, type II cytoskeletal 6A